Propanoate and butanoate metabolism in Aspergillus oryzae
Subsystem of Aory_draft (panAsp-GEM), a genome-scale metabolic model of Aspergillus oryzae. It holds 13 reactions and 10 genes.

- ATP + CoA + propionate → AMP + diphosphate + propionyl-CoA in the mitochondrion. Propanoyl CoA synthase (EC 6.2.1.17), encoded by AO090011000040.
- S-adenosyl-L-methionine → 5'-S-methyl-5'-thioadenosine + 1-aminocyclopropanecarboxylate in the cytosol. 1-aminocyclopropane-1-carboxylate synthase (EC 4.4.1.14), no gene assigned.
- 1-aminocyclopropanecarboxylate + H2O → NH3 + 2-oxobutanoate in the cytosol. 1-aminocyclopropane-1-carboxylate deaminase (EC 3.5.99.7), encoded by AO090001000117.
- H2O + oxaloacetate + propionyl-CoA → 2-methylcitrate + CoA in the compartment p. Methylcitrate synthase (EC 2.3.3.5), encoded by AO090023000837.
- 2-methylcitrate ⇌ (Z)-but-2-ene-1,2,3-tricarboxylate + H2O in the compartment p. Methylcitrate dehydratase (EC 4.2.1.79), encoded by AO090026000024.
- (Z)-but-2-ene-1,2,3-tricarboxylate + H2O ⇌ (2S,3R)-3-hydroxybutane-1,2,3-tricarboxylate in the compartment p. Methylisocitrate dehydratase (EC 4.2.1.99), no gene assigned.
- (2S,3R)-3-hydroxybutane-1,2,3-tricarboxylate ⇌ pyruvate + succinate in the compartment p. Methylisocitrate lyase (EC 4.1.3.30), encoded by AO090010000107.
- acetoacetate + ATP + CoA → acetoacetyl-CoA + AMP + diphosphate in the cytosol. Acetoacetyl-CoA synthase (EC 6.2.1.16), encoded by AO090011000362.
- acetoacetate + ATP + CoA → acetoacetyl-CoA + AMP + diphosphate in the cytosol. Acetoacetyl-CoA synthase (EC 6.2.1.16), encoded by AO090010000667.
- crotonoyl-CoA + FAD → butyryl-CoA + FADH2 in the mitochondrion. Acyl-CoA dehydrogenase (EC 1.3.99.2), encoded by AO090011000229.
- 3-hydroxybutyryl-CoA + NADP(+) ⇌ acetoacetyl-CoA + NADPH in the mitochondrion. 3-hydroxybutyryl-CoA dehydrogenase (EC 1.1.1.157), encoded by AO090011000034.
- ATP + HCO3 + propionyl-CoA → ADP + (S)-methylmalonyl-CoA + phosphate in the cytosol. Propionyl-CoA carboxylase (EC 6.4.1.3), no gene assigned.
- (S)-methylmalonyl-CoA → CO2 + propionyl-CoA in the cytosol. Methylmalonyl-CoA decarboxylase (EC 4.1.1.41), encoded by AO090005000019.

Genes: AO090011000040, AO090005000019, AO090001000117, AO090023000837, AO090026000024, AO090010000107, AO090011000362, AO090010000667, AO090011000229, AO090011000034